Peptide metabolism in Bacteroides finegoldii ERR1022319
Subsystem of AGORA2 Bacteroides finegoldii ERR1022319, a genome-scale metabolic model of Bacteroides finegoldii ERR1022319, version 2.01. It holds 18 reactions and 5 genes.

1. Hydrolysis of L-alanyl-L-aspartate (ALAASP1c), EC 3.4.11.23
   L-alanyl-L-aspartate + H2O <=> L-alanine + L-aspartate  (cytosol)
   Genes: (ERR1022319.contigs.RAST.CDS.3394 or ERR1022319.contigs.RAST.CDS.1455) or (ERR1022319.contigs.RAST.CDS.3928 or ERR1022319.contigs.RAST.CDS.3518) or ERR1022319.contigs.RAST.CDS.716

2. Hydrolysis of L-alanyl-L-glutamine (ALAGLN1c), EC 3.4.11.23
   L-alanyl-L-glutamine + H2O <=> L-alanine + L-glutamine  (cytosol)
   Genes: (ERR1022319.contigs.RAST.CDS.3394 or ERR1022319.contigs.RAST.CDS.1455) or (ERR1022319.contigs.RAST.CDS.3518 or ERR1022319.contigs.RAST.CDS.3928) or ERR1022319.contigs.RAST.CDS.716

3. Hydrolysis of L-alanyl-L-glutamate (ALAGLU1c), EC 3.4.11.23
   L-alanyl-L-glutamate + H2O <=> L-alanine + L-glutamate  (cytosol)
   Genes: (ERR1022319.contigs.RAST.CDS.1455 or ERR1022319.contigs.RAST.CDS.3394) or (ERR1022319.contigs.RAST.CDS.3518 or ERR1022319.contigs.RAST.CDS.3928) or ERR1022319.contigs.RAST.CDS.716

4. Hydrolysis of L-alanylglycine (ALAGLY1c), EC 3.4.11.23
   L-alanylglycine + H2O <=> L-alanine + Glycine  (cytosol)
   Genes: (ERR1022319.contigs.RAST.CDS.1455 or ERR1022319.contigs.RAST.CDS.3394) or (ERR1022319.contigs.RAST.CDS.3518 or ERR1022319.contigs.RAST.CDS.3928) or ERR1022319.contigs.RAST.CDS.716

5. Hydrolysis of L-alanyl-L-histidine (ALAHIS1c), EC 3.4.11.23
   L-alanyl-L-histidine + H2O <=> L-alanine + L-histidine  (cytosol)
   Genes: (ERR1022319.contigs.RAST.CDS.3394 or ERR1022319.contigs.RAST.CDS.1455) or (ERR1022319.contigs.RAST.CDS.3928 or ERR1022319.contigs.RAST.CDS.3518) or ERR1022319.contigs.RAST.CDS.716

6. Hydrolysis of L-alanyl-L-leucine (ALALEU1c), EC 3.4.11.23
   L-alanyl-L-leucine + H2O <=> L-alanine + L-leucine  (cytosol)
   Genes: (ERR1022319.contigs.RAST.CDS.3394 or ERR1022319.contigs.RAST.CDS.1455) or (ERR1022319.contigs.RAST.CDS.3928 or ERR1022319.contigs.RAST.CDS.3518) or ERR1022319.contigs.RAST.CDS.716

7. Hydrolysis of L-alanyl-L-threonine (ALATHR1c), EC 3.4.11.23
   L-alanyl-L-threonine + H2O <=> L-alanine + L-threonine  (cytosol)
   Genes: (ERR1022319.contigs.RAST.CDS.3394 or ERR1022319.contigs.RAST.CDS.1455) or (ERR1022319.contigs.RAST.CDS.3928 or ERR1022319.contigs.RAST.CDS.3518) or ERR1022319.contigs.RAST.CDS.716

8. Hydrolysis of L-methionyl-L-alanine (METALA1c), EC 3.4.11.23
   H2O + L-methionyl-L-alanine <=> L-alanine + L-methionine  (cytosol)
   Genes: (ERR1022319.contigs.RAST.CDS.1455 or ERR1022319.contigs.RAST.CDS.3394) or (ERR1022319.contigs.RAST.CDS.3928 or ERR1022319.contigs.RAST.CDS.3518) or ERR1022319.contigs.RAST.CDS.716

9. Hydrolysis of Glycyl-L-methionine (GLYMET1c), EC 3.4.11.23
   Glycyl-L-methionine + H2O <=> Glycine + L-methionine  (cytosol)
   Genes: (ERR1022319.contigs.RAST.CDS.3394 or ERR1022319.contigs.RAST.CDS.1455) or (ERR1022319.contigs.RAST.CDS.3518 or ERR1022319.contigs.RAST.CDS.3928) or ERR1022319.contigs.RAST.CDS.716

10. Hydrolysis of Glycyl-L-asparagine (GLYASN1c), EC 3.4.11.23
   Glycyl-L-asparagine + H2O <=> L-asparagine + Glycine  (cytosol)
   Genes: (ERR1022319.contigs.RAST.CDS.3394 or ERR1022319.contigs.RAST.CDS.1455) or (ERR1022319.contigs.RAST.CDS.3928 or ERR1022319.contigs.RAST.CDS.3518) or ERR1022319.contigs.RAST.CDS.716

11. Hydrolysis of Glycyl-L-aspartate (GLYASP1c), EC 3.4.11.23
   Glycyl-L-aspartate + H2O <=> L-aspartate + Glycine  (cytosol)
   Genes: (ERR1022319.contigs.RAST.CDS.1455 or ERR1022319.contigs.RAST.CDS.3394) or (ERR1022319.contigs.RAST.CDS.3928 or ERR1022319.contigs.RAST.CDS.3518) or ERR1022319.contigs.RAST.CDS.716

12. Hydrolysis of Glycyl-L-glutamine (GLYGLN1c), EC 3.4.11.23
   Glycyl-L-glutamine + H2O <=> L-glutamine + Glycine  (cytosol)
   Genes: (ERR1022319.contigs.RAST.CDS.1455 or ERR1022319.contigs.RAST.CDS.3394) or (ERR1022319.contigs.RAST.CDS.3518 or ERR1022319.contigs.RAST.CDS.3928) or ERR1022319.contigs.RAST.CDS.716

13. Hydrolysis of Glycyl-L-glutamate (GLYGLU1c), EC 3.4.11.23
   Glycyl-L-glutamate + H2O <=> L-glutamate + Glycine  (cytosol)
   Genes: (ERR1022319.contigs.RAST.CDS.3394 or ERR1022319.contigs.RAST.CDS.1455) or (ERR1022319.contigs.RAST.CDS.3928 or ERR1022319.contigs.RAST.CDS.3518) or ERR1022319.contigs.RAST.CDS.716

14. Hydrolysis of Glycylleucine (GLYLEUHYDROc), EC 3.4.11.2
   Glycylleucine + H2O <=> Glycine + L-leucine  (cytosol)
   Genes: (ERR1022319.contigs.RAST.CDS.1455 or ERR1022319.contigs.RAST.CDS.3394) or (ERR1022319.contigs.RAST.CDS.3928 or ERR1022319.contigs.RAST.CDS.3518) or ERR1022319.contigs.RAST.CDS.716

15. Hydrolysis of Glycylphenylalanine (GLYPHEHYc), EC 3.4.11.2
   Glycylphenylalanine + H2O <=> Glycine + L-phenylalanine  (cytosol)
   Genes: (ERR1022319.contigs.RAST.CDS.3394 or ERR1022319.contigs.RAST.CDS.1455) or (ERR1022319.contigs.RAST.CDS.3928 or ERR1022319.contigs.RAST.CDS.3518) or ERR1022319.contigs.RAST.CDS.716

16. Hydrolysis of Prolylglycine (GLYPROPRO1c), EC 3.4.13.18
   Glycylproline + H2O <=> Glycine + L-proline  (cytosol)
   Genes: (ERR1022319.contigs.RAST.CDS.3394 or ERR1022319.contigs.RAST.CDS.1455) or (ERR1022319.contigs.RAST.CDS.3518 or ERR1022319.contigs.RAST.CDS.3928) or ERR1022319.contigs.RAST.CDS.716

17. Hydrolysis of Glycyl-L-tyrosine (GLYTYR1c), EC 3.4.11.23
   Glycyl-L-tyrosine + H2O <=> Glycine + L-tyrosine  (cytosol)
   Genes: (ERR1022319.contigs.RAST.CDS.3394 or ERR1022319.contigs.RAST.CDS.1455) or (ERR1022319.contigs.RAST.CDS.3928 or ERR1022319.contigs.RAST.CDS.3518) or ERR1022319.contigs.RAST.CDS.716

18. Gly-Cys aminopeptidase (AMPTASEGC)
   Gly-Cys + H2O => L-cysteine + Glycine  (cytosol)
   Genes: (ERR1022319.contigs.RAST.CDS.1455 or ERR1022319.contigs.RAST.CDS.3394) or (ERR1022319.contigs.RAST.CDS.3518 or ERR1022319.contigs.RAST.CDS.3928) or ERR1022319.contigs.RAST.CDS.716